7,8-dihydroneopterin triphosphate biosynthesis in Tenacibaculum jejuense

Class: Cofactor biosynthesis. Proteins placed by automatic annotation (unreviewed entries).

Sub-pathway: 7,8-dihydroneopterin triphosphate from GTP
Step 1 of 1: GTP cyclohydrolase I (EC 3.5.4.16). Genes: folE1 (TJEJU_3204, A0A238UCW0), folE2 (TJEJU_4133, A0A238UHG8)
  GTP + H2O = 7,8-dihydroneopterin 3'-triphosphate + formate + H(+) [RHEA:17473]
